L-lysine biosynthesis via DAP pathway in Treponema phagedenis

Class: Amino-acid biosynthesis. Proteins placed by automatic annotation (unreviewed entries).

Sub-pathway: (S)-tetrahydrodipicolinate from L-aspartate
Step 2 of 4: aspartate-semialdehyde dehydrogenase (EC 1.2.1.11). Genes: asd (TPHV1_70007, A0A0B7GWT1)
  L-aspartate 4-semialdehyde + phosphate + NADP(+) = 4-phospho-L-aspartate + NADPH + H(+) [RHEA:24284]
